86105.3 (emmamglass/ProbioticsAndWomensHealth): Selenocompound metabolism
Organism: Candidatus Jidaibacter acanthamoebae
4 reactions and 10 genes.
The model file names no subsystems; reactions are grouped by the subsystem or pathway that their identifiers have in BiGG, VMH, KEGG or MetaCyc, so a group may be only a fragment of its pathway.
Gene identifiers with a prefix, such as eaa:I862_02365, appear to be sequence matches in KEGG and can belong to other species.

- Selenite + 3 NADPH + 4 H+ <=> 3 H2O + 3 NADP + Selenide in the cytosol. Hydrogen selenide:NADP+ oxidoreductase (EC 1.8.1.-, 1.8.1.9), encoded by eaa:I862_02365 or snr:SNOUR_02560 or eaa:I862_05380 or git:C6V83_10585.
- Methylselenic acid + 2 NADPH + 3 H+ <=> Methaneselenol + 2 H2O + 2 NADP in the cytosol. methaneselenol:NADP+ oxidoreductase (EC 1.8.1.9), encoded by eaa:I862_02365 or snr:SNOUR_02560 or eaa:I862_05380 or git:C6V83_10585.
- Selenate + ATP <=> PPi + Adenylylselenate in the cytosol. ATP:selenate adenylyltransferase (EC 2.7.7.4), encoded by gur:Gura_3828 or azz:DEW08_13305 or pla:Plav_3064 or bju:BJ6T_83700 or rha:RHA1_ro01267.
- 5-Methyltetrahydropteroyltri-L-glutamate + Selenohomocysteine <=> Tetrahydropteroyltri-L-glutamate + Selenomethionine in the cytosol. 5-methyltetrahydropteroyltri-L-glutamate:L-selenohomocysteine Se-methyltransferase (EC 2.1.1.13, 2.1.1.14), encoded by daa:AKL17_2636.

Genes: eaa:I862_02365, snr:SNOUR_02560, eaa:I862_05380, git:C6V83_10585, gur:Gura_3828, azz:DEW08_13305, pla:Plav_3064, bju:BJ6T_83700, rha:RHA1_ro01267, daa:AKL17_2636